Organism: Sinomonas atrocyanea. Proteins placed by automatic annotation (unreviewed entries).

Sub-pathway: D-glyceraldehyde 3-phosphate and acetaldehyde from 2-deoxy-alpha-D-ribose 1-phosphate
Step 2 of 2: deoxyribose-phosphate aldolase (EC 4.1.2.4). Genes: deoC (SA2016_1502, A0A126ZYE1)
  2-deoxy-D-ribose 5-phosphate = D-glyceraldehyde 3-phosphate + acetaldehyde [RHEA:12821]

Pathway: 2-deoxy-D-ribose 1-phosphate degradation (carbohydrate degradation) in Sinomonas atrocyanea.
